Organism: Heterocephalus glaber
Source: Rat Genome Database Pathway Ontology annotations
Evidence codes: ISO sequence orthology

Genes annotated directly (6):
- Anxa1 (annexin A1): ISO PMID:18761105
- Mknk1 (MAPK interacting serine/threonine kinase 1): ISO PMID:18761105
- Pla2g4a (phospholipase A2 group IVA): ISO PMID:18761105
- Ptgs1 (prostaglandin-endoperoxide synthase 1): ISO PMID:22679221
- Ptgs2 (prostaglandin-endoperoxide synthase 2): ISO PMID:22679221
- Vim (vimentin): ISO PMID:18761105

Further genes annotated to more specific terms (7):
- Akr1a1 (aldo-keto reductase family 1 member A1)
- Hpgds (hematopoietic prostaglandin D synthase)
- Prxl2b (peroxiredoxin like 2B)
- Ptgds (prostaglandin D2 synthase)
- Ptges (prostaglandin E synthase)
- Ptges2 (prostaglandin E synthase 2)
- Ptges3 (prostaglandin E synthase 3)

Pathway: cyclooxygenase mediated pathway of arachidonic acid metabolism
The cyclooxygenase pathway is one of the three major routes of arachidonic acid oxygenation.
Identifier: PW:0000461
Parent terms: is a arachidonic acid metabolic pathway
Child terms with annotated genes: prostaglandin metabolic pathway (7)
